5-methoxycarbonylmethyl-2-thiouridine-tRNA biosynthesis in Grifola frondosa

Class: tRNA modification. Proteins placed by automatic annotation (unreviewed entries).

Other members. Genes: IKI3 (A0H81_10195, A0A1C7LZM2), Ikbkap (A0H81_10194, A0A1C7LZR5), A0H81_09315 (A0A1C7M1T5), UBA4 (A0H81_07464, A0A1C7M5S2), ctu2 (A0H81_07970, A0A1C7M6F1), elp2 (A0H81_03600, A0A1C7MHL5), URM1 (A0H81_03213, A0A1C7MIK9), ELP4 (A0H81_00909, A0A1C7MQD7), A0H81_00750 (A0A1C7MR66)
